A KEGG organism pathway
Organism: Caldinitratiruptor microaerophilus (Prokaryotes > Bacteria > Clostridia > Caldinitratiruptor)
Genes are placed on KEGG's reference pathway by orthology. The organism may not use every step.

## Reaction sequence 1
1. L-Arginine => Agmatine. L-Arginine <=> Agmatine + CO2 (R00566, EC 4.1.1.19). Catalysed by arginine decarboxylase: speA (caldi_29070).
2. Agmatine => Putrescine. Agmatine + H2O <=> Putrescine + Urea (R01157, EC 3.5.3.11). Catalysed by agmatinase: caldi_00480, speB_1 (caldi_12330), caldi_28930.
3. New starting compound: S-Adenosyl-L-methionine => S-Adenosylmethioninamine. S-Adenosyl-L-methionine + H+ <=> S-Adenosylmethioninamine + CO2 (R00178, EC 4.1.1.50). Catalysed by S-adenosylmethionine decarboxylase: speH (caldi_11740).
4. S-Adenosylmethioninamine + Putrescine => Spermidine. S-Adenosylmethioninamine + Putrescine <=> 5'-Methylthioadenosine + Spermidine (R01920, EC 2.5.1.16). Catalysed by spermidine synthase: speE1 (caldi_28940).

## Reaction sequence 2
1. L-Glutamate => L-Glutamyl 5-phosphate. ATP + L-Glutamate <=> ADP + L-Glutamyl 5-phosphate (R00239, EC 2.7.2.11). Catalysed by glutamate 5-kinase: caldi_02600.
2. L-Glutamyl 5-phosphate => L-Glutamate 5-semialdehyde. L-Glutamate 5-semialdehyde + Orthophosphate + NADP+ <=> L-Glutamyl 5-phosphate + NADPH + H+ (R03313, EC 1.2.1.41). Catalysed by glutamate-5-semialdehyde dehydrogenase: proA (caldi_02610).
3. L-Glutamate 5-semialdehyde <=> (S)-1-Pyrroline-5-carboxylate. L-Glutamate 5-semialdehyde <=> (S)-1-Pyrroline-5-carboxylate + H2O (R03314). Non-enzymatic.
4. (S)-1-Pyrroline-5-carboxylate <=> L-Proline. L-Proline + NADP+ <=> (S)-1-Pyrroline-5-carboxylate + NADPH + H+ (R01251, EC 1.5.1.2). Catalysed by pyrroline-5-carboxylate reductase: proC_1 (caldi_19290).

## Reaction sequence 3
1. L-Proline => (S)-1-Pyrroline-5-carboxylate. L-Proline + Quinone <=> (S)-1-Pyrroline-5-carboxylate + Hydroquinone (R01253, EC 1.5.5.2). Catalysed by proline dehydrogenase: putA (caldi_20270).
2. (S)-1-Pyrroline-5-carboxylate <=> L-Glutamate 5-semialdehyde. L-Glutamate 5-semialdehyde <=> (S)-1-Pyrroline-5-carboxylate + H2O (R03314). Non-enzymatic.
3. L-Glutamate 5-semialdehyde => L-Glutamate. L-Glutamate 5-semialdehyde + NADP+ + H2O <=> L-Glutamate + NADPH + H+ (R13148, EC 1.2.1.88). Catalysed by 1-pyrroline-5-carboxylate dehydrogenase: rocA (caldi_20210).

## Further reactions
(S)-1-Pyrroline-5-carboxylate <=> L-Proline. L-Proline + NAD+ <=> (S)-1-Pyrroline-5-carboxylate + NADH + H+ (R01248, EC 1.5.1.2). Catalysed by pyrroline-5-carboxylate reductase: proC_1.
4-Guanidinobutanamide => 4-Guanidinobutanoate. 4-Guanidinobutanamide + H2O <=> 4-Guanidinobutanoate + Ammonia (R03180, EC 3.5.1.4). Catalysed by amidase: caldi_02900, amiE (caldi_09790).
Putrescine => 4-Aminobutyraldehyde. Putrescine + 2-Oxoglutarate <=> 4-Aminobutyraldehyde + L-Glutamate (R01155, EC 2.6.1.82). Catalysed by putrescine aminotransferase: argD_1 (caldi_11830).
Creatinine <=> Creatine. Creatinine + H2O <=> Creatine (R01884, EC 3.5.2.10). Catalysed by creatinine amidohydrolase: caldi_06370, caldi_06970.
N-Methylhydantoin <=> N-Carbamoylsarcosine. ATP + N-Methylhydantoin + 2 H2O <=> ADP + Orthophosphate + N-Carbamoylsarcosine (R03187, EC 3.5.2.14). Catalysed by N-methylhydantoinase A: caldi_06280; N-methylhydantoinase B: caldi_06290.
L-Glutamate 5-semialdehyde => L-Glutamate. L-Glutamate 5-semialdehyde + NAD+ + H2O <=> L-Glutamate + NADH + H+ (R00245, EC 1.2.1.88). Catalysed by 1-pyrroline-5-carboxylate dehydrogenase: rocA.
(S)-1-Pyrroline-5-carboxylate => L-Glutamate. (S)-1-Pyrroline-5-carboxylate + NAD+ + 2 H2O <=> L-Glutamate + NADH + H+ (R00707, EC 1.2.1.88). Catalysed by 1-pyrroline-5-carboxylate dehydrogenase: rocA.
L-1-Pyrroline-3-hydroxy-5-carboxylate => Hydroxyproline. Hydroxyproline + NAD+ <=> L-1-Pyrroline-3-hydroxy-5-carboxylate + NADH + H+ (R03291, EC 1.5.1.2). Catalysed by pyrroline-5-carboxylate reductase: proC_1.
L-1-Pyrroline-3-hydroxy-5-carboxylate => Hydroxyproline. Hydroxyproline + NADP+ <=> L-1-Pyrroline-3-hydroxy-5-carboxylate + NADPH + H+ (R03293, EC 1.5.1.2). Catalysed by pyrroline-5-carboxylate reductase: proC_1.
L-4-Hydroxyglutamate semialdehyde => L-erythro-4-Hydroxyglutamate. L-erythro-4-Hydroxyglutamate + NADH + H+ <=> L-4-Hydroxyglutamate semialdehyde + NAD+ + H2O (R05051, EC 1.2.1.88). Catalysed by 1-pyrroline-5-carboxylate dehydrogenase: rocA.
L-erythro-4-Hydroxyglutamate => (4R)-4-Hydroxy-2-oxoglutarate. L-erythro-4-Hydroxyglutamate + 2-Oxoglutarate <=> (4R)-4-Hydroxy-2-oxoglutarate + L-Glutamate (R05052, EC 2.6.1.1). Catalysed by aspartate aminotransferase: caldi_01690, caldi_20570.
L-erythro-4-Hydroxyglutamate => (4R)-4-Hydroxy-2-oxoglutarate. D-Aspartate + (4R)-4-Hydroxy-2-oxoglutarate <=> Oxaloacetate + L-erythro-4-Hydroxyglutamate (R05053, EC 2.6.1.21). Catalysed by D-alanine transaminase: dat (caldi_23260).
L-1-Pyrroline-3-hydroxy-5-carboxylate => L-erythro-4-Hydroxyglutamate. L-1-Pyrroline-3-hydroxy-5-carboxylate + NAD+ + 2 H2O <=> L-erythro-4-Hydroxyglutamate + NADH + H+ (R04444, EC 1.2.1.88). Catalysed by 1-pyrroline-5-carboxylate dehydrogenase: rocA.
L-1-Pyrroline-3-hydroxy-5-carboxylate => L-erythro-4-Hydroxyglutamate. L-1-Pyrroline-3-hydroxy-5-carboxylate + NADP+ + 2 H2O <=> L-erythro-4-Hydroxyglutamate + NADPH + H+ (R04445, EC 1.2.1.88). Catalysed by 1-pyrroline-5-carboxylate dehydrogenase: rocA.

## Compounds on the reference map, across all species
Peptide; S-Adenosyl-L-methionine; Pyruvate; L-Glutamate; Glyoxylate; L-Arginine; L-Ornithine; Urea; Putrescine; L-Proline; Agmatine; Sarcosine; p-Coumaroyl-CoA; Creatine; Spermidine; 4-Aminobutanoate; Feruloyl-CoA; 5-Aminopentanoate; N-Carbamoylputrescine; L-Aspartate 4-semialdehyde; Nitric oxide; 4-Aminobutyraldehyde; Guanidinoacetate; Spermine; D-Proline; Creatinine; Homocarnosine; 1,3-Diaminopropane; 4-Guanidinobutanoate; N-Carbamoylsarcosine; 5-Amino-2-oxopentanoic acid; S-Adenosylmethioninamine; Hydroxyproline; L-Glutamate 5-semialdehyde; N-Acetyl-L-glutamate 5-semialdehyde; Nopaline; Phosphocreatine; N-Methylhydantoin; 4-Guanidinobutanal; N-Acetylputrescine; 4-Acetamidobutanoate; 4-Guanidinobutanamide; Phosphoguanidinoacetate; L-Glutamyl 5-phosphate; N2-Succinyl-L-arginine; Norspermidine; N2-Succinyl-L-ornithine; 1-Pyrroline-2-carboxylate; 5-Guanidino-2-oxopentanoate; (S)-1-Pyrroline-5-carboxylate; Octopine; L-1-Pyrroline-3-hydroxy-5-carboxylate; trans-3-Hydroxy-L-proline; N-Succinyl-L-glutamate; N-Succinyl-L-glutamate 5-semialdehyde; N(omega)-Hydroxyarginine; N4-Acetylaminobutanal; L-4-Hydroxyglutamate semialdehyde; L-Arginine phosphate; (4R)-4-Hydroxy-2-oxoglutarate; L-erythro-4-Hydroxyglutamate; Feruloylputrescine; gamma-L-Glutamylputrescine; gamma-Glutamyl-gamma-aminobutyraldehyde; 4-(L-gamma-Glutamylamino)butanoate; Carboxyspermidine; Carboxynorspermidine; p-Coumaroylputrescine; cis-3-Hydroxy-L-proline; N1-(3-Aminopropyl)agmatine; N1-[(S)-3-amino-3-carboxypropyl]agmatine

Name of this pathway: Arginine and proline metabolism - Caldinitratiruptor microaerophilus
KEGG pathway cmic00330
Class: Metabolism > Amino acid metabolism

## Modules complete in this genome
Polyamine biosynthesis, arginine => agmatine => putrescine => spermidine (M00133)
Proline biosynthesis, glutamate => proline (M00015)
Proline degradation, proline => glutamate (M00970)

## Related pathways
Citrate cycle (TCA cycle); Arginine biosynthesis; Alanine, aspartate and glutamate metabolism; Glycine, serine and threonine metabolism; Cysteine and methionine metabolism; Lysine degradation; beta-Alanine metabolism; D-Amino acid metabolism; Glutathione metabolism; Glyoxylate and dicarboxylate metabolism; Butanoate metabolism; Pantothenate and CoA biosynthesis
